L-leucine biosynthesis in Dethiosulfovibrio peptidovorans DSM 11002

Class: Amino-acid biosynthesis. Proteins placed by automatic annotation (unreviewed entries).

Sub-pathway: L-leucine from 3-methyl-2-oxobutanoate
Step 1 of 4: 2-isopropylmalate synthase (EC 2.3.3.13). Genes: leuA (Dpep_1234, D2Z713)
  3-methyl-2-oxobutanoate + acetyl-CoA + H2O = (2S)-2-isopropylmalate + CoA + H(+) [RHEA:21524]
Step 2 of 4: 3-isopropylmalate dehydratase (EC 4.2.1.33). Genes: leuD (Dpep_1236, D2Z715), leuC (Dpep_1237, D2Z716)
  (2R,3S)-3-isopropylmalate = (2S)-2-isopropylmalate [RHEA:32287]
